# Teichoic acid biosynthesis - Aeromonas oralensis
KEGG pathway aoj00552
Organism: Aeromonas oralensis (Prokaryotes > Bacteria > other Gammaproteobacteria > Aeromonas)
Genes are placed on KEGG's reference pathway by orthology. The organism may not use every step.
Only part of this genome's gene assignments is listed here.
Class: Metabolism > Glycan biosynthesis and metabolism

Teichoic acids (TAs) are a class of cell surface glycopolymers found in the cell wall of Gram-positive bacteria. They are anionic polymers consisting of glycerol phosphate (GroP) or ribitol phosphate (RboP) repeat units linked by phosphodiester bonds. There are two types of teichoic acids: wall teichoic acid (WTA), which is attached to peptidoglycan by a disaccharide linkage unit, and lipoteichoic acid (LTA), which is attached to the plasma membrane by the Glc-DAG anchor. The repat units of both WTA and LTA may further be modified by glycosyl residues and/or D-alanine esters, generating structural variations.

Reactions
di-trans,poly-cis-Undecaprenyl diphosphate => di-trans,poly-cis-Undecaprenyl phosphate. di-trans,poly-cis-Undecaprenyl diphosphate + H2O <=> di-trans,poly-cis-Undecaprenyl phosphate + Orthophosphate (R05627, EC 3.6.1.27). Catalysed by undecaprenyl-diphosphatase: bacA (ACPDZI_21410).
